Target: Zfp385d
Organism: Rattus norvegicus (translated from human by orthology)
Evidence: text mining, prediction, high-throughput screens or automatic expansion of pathway diagrams; not curated as such by hand
Identifier: A0A8I5ZXQ5

Text-mined or predicted regulation:
A0A0G2JSI8 regulates transcription of Zfp385d [HTRIdb, ReMap, DoRothEA confidence D; PMID 20610535]
Transcription factors without a cited paper, each regulates transcription of Zfp385d: A0A8I5ZMQ8, Esr1, Foxp1, Prdm14, Runx1, Tp53 [PAZAR, DoRothEA confidence D]; A0A8I6AKC1, A0A8I6GBK7, A6HID6, A6IHU9, A6K7B1, Arnt, Fos, Gata1, Gtf2b, Lhx2, Mafb, Maff, Mafg, Meis1, Ncoa2, Ncoa3, Nme2, Nr1h3, Otx2, Pax8, Pou4f2, Runx2, Terf2, Zfp1007l1, Zfp273l-ps1 [ReMap, DoRothEA confidence D]; A6HB98, A6HC66, Erg [ARACNe-GTEx, ReMap, DoRothEA confidence C]; Foxa1, Gata2 [PAZAR, ReMap, DoRothEA confidence B]; Pdx1 [JASPAR, ReMap, DoRothEA confidence C]